Multi-process regulation > phosphatidylinositol and inositol phosphate system > biosynthesis > lyso-phosphatidylinositol acyltransferase (LPIAT)
Glycine max, MapMan bin assignment (PLAZA 5.0)

Identifier: 27.5.1.2
Parent bin: Multi-process regulation > phosphatidylinositol and inositol phosphate system > biosynthesis

Genes assigned to this bin (2):
- LOC100817507 (uncharacterized LOC100817507)
- LOC100808937 (tafazzin)
